EMBL GEMs Streptacidiphilus rugosus AM 16: Redox Metabolism
Organism: Streptacidiphilus rugosus AM 16
6 reactions and 7 genes.
The model file names no subsystems; reactions are grouped by the subsystem or pathway that their identifiers have in BiGG, VMH, KEGG or MetaCyc, so a group may be only a fragment of its pathway.

- Mycothiol (reduced) + Bimane => 2 H+ + Bimane conjugated mycothiol (mtb) in the cytosol. BMNMSHS, no gene assigned.
- ATP + L-Cysteine + 1D-myo-inositol 2-deoxy-D-glucopyranoside => AMP + 2 H+ + Diphosphate + Cys-1D-myo-inositol 2-deoxy-D-glucopyranoside in the cytosol. Cys-1D-myo-inositol 2-deoxy-D-glucopyranoside synthase, encoded by WP_037604454.1.
- Hydrogen peroxide + Methanol => Formaldehyde + 2 H2O in the cytosol. Peroxidase (multiple substrates) (EC 1.11.1.7), encoded by WP_037607103.1.
- Formaldehyde + H2O + Nicotinamide adenine dinucleotide => Formate + 2 H+ + Nicotinamide adenine dinucleotide - reduced in the cytosol. Aldehyde dehydrogenase  formaldehyde  NAD (EC 1.2.1.46), encoded by WP_037600000.1 or WP_037605562.1 or WP_037606063.1 or WP_037606175.1.
- ATP + Coenzyme A + Formate => AMP + Formyl-CoA + Diphosphate in the cytosol. FORMCOAL, no gene assigned.
- Formyl-CoA + H2O => Coenzyme A + Formate + H+ in the cytosol. Formyl coa hydrolase (EC 3.1.2.10), encoded by WP_037606713.1.

Genes: WP_037600000.1, WP_037605562.1, WP_037606063.1, WP_037606175.1, WP_037604454.1, WP_037606713.1, WP_037607103.1